Organism: Lancefieldella parvula DSM 20469, genome GCF_000024225.1 (Actinomycetota); 8 of 12 orthologous groups of one pathway present.

- AtpA, FoF1-type ATP synthase, alpha subunit (COG0056; EC 7.1.2.2): APAR_RS06670 (WP_012809380.1, 557 aa)
- AtpD, FoF1-type ATP synthase, beta subunit (COG0055; EC 7.1.2.2): APAR_RS06660 (WP_012809378.1, 493 aa)
- AtpG, FoF1-type ATP synthase, gamma subunit (COG0224; EC 7.1.2.2): APAR_RS06665 (WP_012809379.1, 305 aa)
- AtpH, FoF1-type ATP synthase, delta subunit (COG0712; EC 7.1.2.2): APAR_RS06675 (WP_012809381.1, 157 aa)
- AtpC, FoF1-type ATP synthase, epsilon subunit (COG0355; EC 7.1.2.2): APAR_RS06655 (WP_012809377.1, 140 aa)
- AtpB, FoF1-type ATP synthase, membrane subunit a (COG0356; EC 7.1.2.2): APAR_RS06690 (WP_012809384.1, 266 aa)
- AtpF, FoF1-type ATP synthase, membrane subunit b or b' (COG0711; EC 7.1.2.2): APAR_RS06680 (WP_012809382.1, 203 aa)
- AtpE, FoF1-type ATP synthase, membrane subunit c/Archaeal/vacuolar-type H+-ATPase, subunit K (COG0636; EC 7.1.2.2): APAR_RS06685 (WP_012809383.1, 64 aa)
Not found in this genome: AtpI (COG3312), AtpZ (COG5336), Atp1 (COG5756), AtpR (COG5757)

Pathway or system: FoF1-type ATP synthase.
